# Starch and sucrose metabolism - Leucobacter aridicollis
KEGG pathway lari00500
Organism: Leucobacter aridicollis (Prokaryotes > Bacteria > Actinomycetota > Leucobacter)
Projected from a reference pathway through KEGG orthologs, so not all of it need apply to this organism.
Class: Metabolism > Carbohydrate metabolism

Reactions
D-Glucose 1-phosphate => UDP-glucose. UTP + D-Glucose 1-phosphate <=> Diphosphate + UDP-glucose (R00289, EC 2.7.7.9). Catalysed by UTP--glucose-1-phosphate uridylyltransferase: galU (KI794_12945).
D-Glucose 1-phosphate <=> D-Glucose 6-phosphate (R08639, EC 5.4.2.2). Catalysed by phosphoglucomutase: KI794_00800.
D-Glucose => D-Glucose 6-phosphate. ATP + D-Glucose <=> ADP + D-Glucose 6-phosphate (R00299, EC 2.7.1.2). Catalysed by glucokinase: KI794_01655, KI794_15490.
D-Glucose 6-phosphate <=> D-Fructose 6-phosphate (R00771, EC 5.3.1.9). Catalysed by glucose-6-phosphate isomerase: KI794_07720.
